Homologous recombination - Clostridium argentinense
KEGG pathway carg03440
Organism: Clostridium argentinense (Prokaryotes > Bacteria > Clostridia > Clostridium)
Projected from a reference pathway through KEGG orthologs, so not all of it need apply to this organism.
Class: Genetic Information Processing > Replication and repair

Homologous recombination (HR) is essential for the accurate repair of DNA double-strand breaks (DSBs), potentially lethal lesions. HR takes place in the late S-G2 phase of the cell cycle and involves the generation of a single-stranded region of DNA, followed by strand invasion, formation of a Holliday junction, DNA synthesis using the intact strand as a template, branch migration and resolution. It is investigated that RecA/Rad51 family proteins play a central role. The breast cancer susceptibility protein Brca2 and the RecQ helicase BLM (Bloom syndrome mutated) are tumor suppressors that maintain genome integrity, at least in part, through HR.

Genes
RSJ17_13040: single-stranded-DNA-specific exonuclease RecJ [K07462; EC 3.1.-.-]
RSJ17_00060: hypothetical protein [K03111]
RSJ17_01590: single-stranded DNA-binding protein [K03111]
RSJ17_05510: single-stranded DNA-binding protein [K03111]
RSJ17_14675: single-stranded DNA-binding protein [K03111]
RSJ17_01475: DNA replication and repair protein RecF [K03629]
RSJ17_13925: DNA repair protein RecO [K03584]
RSJ17_01265: recombination protein RecR [K06187]
RSJ17_14300: DNA recombination/repair protein RecA [K03553]
RSJ17_11575: DNA polymerase I [K02335; EC 2.7.7.7]
RSJ17_08555: Holliday junction branch migration protein RuvA [K03550]
RSJ17_08560: Holliday junction branch migration DNA helicase RuvB [K03551; EC 5.6.2.4]
RSJ17_14860: DNA helicase RecG [K03655; EC 5.6.2.4]
RSJ17_20915: AAA family ATPase [K03581; EC 3.1.11.5]
RSJ17_17965: DNA polymerase III subunit alpha [K02337; EC 2.7.7.7]
polC (RSJ17_14395): DNA polymerase III subunit alpha [K03763; EC 2.7.7.7]
RSJ17_00250: hypothetical protein [K02338; EC 2.7.7.7]
RSJ17_01485: DNA polymerase III subunit beta [K02338; EC 2.7.7.7]
RSJ17_00270: hypothetical protein [K02343; EC 2.7.7.7]
RSJ17_01275: DNA polymerase III subunit gamma/tau [K02343; EC 2.7.7.7]
RSJ17_00275: hypothetical protein [K02340; EC 2.7.7.7]
RSJ17_14045: DNA polymerase III subunit delta [K02340; EC 2.7.7.7]
RSJ17_00835: hypothetical protein [K02341; EC 2.7.7.7]
RSJ17_10765: DNA polymerase III subunit epsilon [K02342; EC 2.7.7.7]
RSJ17_09020: primosomal protein N' [K04066; EC 5.6.2.4]
